Glycine, serine, alanine, and threonine metabolism in Brevibacterium album DSM 18261
Subsystem of EMBL GEMs Brevibacterium album DSM 18261, a genome-scale metabolic model of Brevibacterium album DSM 18261. It holds 3 reactions and 3 genes.
The model file names no subsystems; reactions are grouped by the subsystem or pathway that their identifiers have in BiGG, VMH, KEGG or MetaCyc, so a group may be only a fragment of its pathway.

1. HSDx, EC 1.1.1.3
   L-Homoserine + NAD+ <=> L-Aspartate 4-semialdehyde + H+ + NADH  (cytosol)
   Genes: WP_029088857.1

2. L-allo-Threonine Aldolase (THRA2i), EC 4.1.2.5
   L-Allo-threonine => Acetaldehyde + Glycine  (cytosol)
   Genes: WP_029088708.1 or WP_084499613.1

3. Threonine aldolase (THRAi), EC 4.1.2.5
   L-Threonine => Acetaldehyde + Glycine  (cytosol)
   Genes: WP_029088708.1 or WP_084499613.1